L-tryptophan degradation via kynurenine pathway in Kribbella soli

Class: Amino-acid degradation. Proteins placed by automatic annotation (unreviewed entries).

Sub-pathway: L-kynurenine from L-tryptophan
Step 1 of 2: tryptophan 2,3-dioxygenase (EC 1.13.11.11). Genes: kynA (E0H45_41555, A0A4R0GXQ6)
  L-tryptophan + O2 = N-formyl-L-kynurenine [RHEA:24536]
